Organism: Paenibacillus pini JCM 16418. Proteins placed by automatic annotation (unreviewed entries).

Member: preQ1 synthase (EC 1.7.1.13). Genes: queF (JCM16418_1689, W7YSQ4)
  7-aminomethyl-7-carbaguanine + 2 NADP(+) = 7-cyano-7-carbaguanine + 2 NADPH + 3 H(+) [RHEA:13409]
Member: tRNA-guanosine(34) preQ1 transglycosylase (EC 2.4.2.29). Genes: tgt (JCM16418_727, W7YGN6)
  7-aminomethyl-7-carbaguanine + guanosine(34) in tRNA = 7-aminomethyl-7-carbaguanosine(34) in tRNA + guanine [RHEA:24104]

Pathway: tRNA-queuosine biosynthesis (trna modification) in Paenibacillus pini JCM 16418.
